Organism: Arabidopsis thaliana
Source: PlantRegMap
Method: promoter motif matches that lie in conserved elements or pass the FunTFBS conservation filter

Targets with a functional binding site (FunTFBS) (518):
A/N-InvC, AAE14, AAE17, ABCG25, ABCG41, ABCI19, ABCI20, ABCI21, ABI5, ACR6, ACR7, ACX2, AE7, AGO1, AGY1, AIF1, AIG2L, AK3, AKR2, ANT1, APK2B, AQI, ARF19, ASG1, ASP3,
AT1G02670, AT1G02700, AT1G04420, AT1G04500, AT1G07870, AT1G10090, AT1G10350, AT1G11380, AT1G11480, AT1G12150, AT1G12160, AT1G12423, AT1G14345, AT1G15800, AT1G16740, AT1G19000, AT1G19490, AT1G19660, AT1G20180, AT1G20225, AT1G20230, AT1G21528, AT1G21670, AT1G22750, AT1G22850,
AT1G22860, AT1G22930, AT1G26665, AT1G26790, AT1G27300, AT1G27330, AT1G30290, AT1G30300, AT1G30320, AT1G50450, AT1G51430, AT1G52220, AT1G56165, AT1G56220, AT1G67785, AT1G67792, AT1G67920, AT1G68300, AT1G68440, AT1G69800, AT1G70950, AT1G71710, AT1G72510, AT1G72820, AT1G73050,
AT1G73120, AT1G73560, AT1G73570, AT1G73920, AT1G73980, AT1G74320, AT1G74448, AT1G74450, AT1G74730, AT1G74929, AT1G76570, AT1G78020, AT1G78895, AT1G79630, AT2G01900, AT2G04360, AT2G15695, AT2G18090, AT2G18340, AT2G18876, AT2G20250, AT2G21720, AT2G21860, AT2G21960, AT2G22080,
AT2G23171, AT2G23390, AT2G24020, AT2G24440, AT2G25520, AT2G28780, AT2G28940, AT2G30150, AT2G31010, AT2G33180, AT2G34620, AT2G35880, AT2G37750, AT2G38465, AT2G39170, AT2G39950, AT2G40400, AT2G40420, AT2G41190, AT2G41250, AT2G41870, AT2G42220, AT2G45590, AT2G45720, AT2G45820,
AT2G46787, AT3G03680, AT3G05425, AT3G05430, AT3G07460, AT3G07940, AT3G08020, AT3G08630, AT3G08960, AT3G09550, AT3G09670, AT3G10680, AT3G11415, AT3G11560, AT3G13310, AT3G13670, AT3G13980, AT3G15090, AT3G15520, AT3G15548, AT3G15550, AT3G15670, AT3G16990, AT3G17365, AT3G18360,
AT3G18362, AT3G19035, AT3G23080, AT3G24614, AT3G24615, AT3G24840, AT3G25160, AT3G27250, AT3G28430, AT3G30460, AT3G45230, AT3G45830, AT3G50845, AT3G50860, AT3G51890, AT3G51980, AT3G51990, AT3G53040, AT3G53170, AT3G53380, AT3G53470, AT3G53640, AT3G53650, AT3G53668, AT3G53670,
AT3G53850, AT3G54680, AT3G56050, AT3G56140, AT3G56350, AT3G56360, AT3G57970, AT3G58140, AT3G59670, AT3G59780, AT3G60540, AT3G61826, AT3G62260, AT4G00085, AT4G00990, AT4G01880, AT4G01883, AT4G02940, AT4G09060, AT4G10730, AT4G10970, AT4G13010, AT4G14420, AT4G14500, AT4G14620,
AT4G14622, AT4G14720, AT4G15140, AT4G16155, AT4G16660, AT4G17540, AT4G18580, AT4G18590, AT4G19480, AT4G21310, AT4G24100, AT4G25580, AT4G25620, AT4G25690, AT4G25692, AT4G26630, AT4G29905, AT4G29960, AT4G32285, AT4G32330, AT4G32480, AT4G32760, AT4G33467, AT4G33980, AT4G34630,
AT4G34840, AT4G35850, AT4G36700, AT4G37240, AT4G39420, AT4G40011, AT5G01420, AT5G02090, AT5G02280, AT5G03837, AT5G04090, AT5G04830, AT5G04885, AT5G05200, AT5G05210, AT5G05965, AT5G08580, AT5G10730, AT5G11700, AT5G15190, AT5G15500, AT5G15510, AT5G16810, AT5G18380, AT5G18390,
AT5G18450, AT5G19930, AT5G19940, AT5G25100, AT5G36790, AT5G38520, AT5G39570, AT5G40340, AT5G40645, AT5G42050, AT5G43100, AT5G43400, AT5G43770, AT5G43870, AT5G45275, AT5G45660, AT5G46870, AT5G47180, AT5G47920, AT5G49120, AT5G51150, AT5G52430, AT5G52950, AT5G52960, AT5G53050,
AT5G53260, AT5G53310, AT5G53440, AT5G53490, AT5G54165, AT5G55040, AT5G55135, AT5G55580, AT5G59740, AT5G61950, AT5G63180, AT5G63380, AT5G64970, AT5G65120, AT5G65260, AT5G65300, AT5G65440, AT5G66580, AT5G66810, ATAF1, ATATH8, ATERDJ3A, ATOEP16-2, ATSDI1, BAK1,
BETA-OHASE 2, c-NAD-MDH1, CAC1, CALS5, CAP1, CAT8, CDKB1;1, CDPK6, CDT1B, CESA1, CFIM-25, CH1, CLC-E, CLE40, CLS, CNI1, COR314-TM2, COR413-PM1, CPA, CPI1, CPSRP54, CRF6, CRSH, CYP96A13, CYTC-2,
DAA1, DDB2, DER1, DGD1, DMC1, DREB1A, DREB2A, DREB2C, DUF6, EDL3, EDR1, EMB1674, ERD2, ERF15, ERF4, EXPA2, FBS1, FD1, FKF1, FUS9, GDPD2, GEA6, GH3.1, GH3.3, GI,
GRP2B, GSTL3, GTE8, GTL1, HCF107, HCF109, HCF244, HEME1, HGO, HMGB3, HOG1, HSA32, HSF3, HSFA1E, HSP101, Hsp70-2, HTB11, HVA22E, ICME-LIKE2, IMK2, KCO5, KICP-02, LBD41, LFY, LPA3,
LQY1, LTI65, MAN7, MAPKKK16, MAPKKK17, MAPKKK18, MBF1C, MC4, MCCA, MCM8, MIR168a, MRL1, MSH7, MSL3, MSRB1, MTHSC70-2, MUR3, MYC2, NADP-ME4, NAP7, NdhO, NET3C, NF-YA1, NF-YB3, NF-YB5,
NF-YC2, NHO1, NodGS, NOGC1, NPQ4, NQR, NTMC2T2.1, ORA47, ORG1, ORP1C, OXS2, p24beta2, p24delta5, P58IPK, PDIL1-3, PDX1.2, PETE1, PEX12, PGLP1, PGR5-LIKE A, PGRL1B, PHS1, PIF4, Pnsl5, PORB,
PP2-A15, PPD1, PRF5, PRR3, PRR5, PRR9, PSAE-1, PSAE-2, PSAF, PSAH-1, PSAH2, PSAL, PSB28, PSBO1, PSBP-1, PSBR, PSBTN, PSBX, PUB18, PUB19, PUB9, PUM5, RAB1A, RAB1C, RABA4a,
RAD23C, RAD4, RBCS1A, RBCS3B, RBL, RIBA3, RKP, ROPGEF6, RPE, RPL27, RPL3P, RPN12b, RPS15AD, RTNLB13, RVE2, SAC8, SAC9, SCPL49, SDG14, SDH2-2, SHOC1, SIP2, SK13, SKIP2, SKIP6,
SKP2B, SMO1-1, SMO1-2, SNRK2.1, SNRK2.7, SPHK1, SPPA, SPS3F, SQS1, SS1, STY8, TBP2, TIC, TIL, TIN1, TLP18.3, TMAC2, TOC1, TPC1, TRFL3, U3D, UBC10, UBC18, UBC32, UGE2,
UNE5, UP6, UVR3, VHA-A, VIP3, VPS54, VTE1, WAK4, WIP2, WNK4, XBAT33, XERO1, XTH6, YCF37, YUC8, ZAT, ZF2, ZFWD1

Targets with a motif in a conserved element (678):
NAD-ME2, AT1G19310, AT5G16120, AT1G52615, HON5, GIF3, AT1G78990, CSN5B, POD1, AT1G32910, AT1G05520, PIN4, AT3G56270, AT3G50910, AT5G24820, THIC, AT1G75730, TFIIS, AT4G25800, AT3G03550, AT5G25240, AT3G27470, AT2G37880, WRKY51, AT5G58090,
AT3G22970, AT4G36230, RMA1, AT3G66652, PMSR4, AT4G16190, AT1G75770, MHX, ARP8, CaS, PABN1, AT5G46390, BEE1, AT4G33380, AT2G46640, RAP2.9, TZP, AT2G21780, YLMG2, RCA, AT3G13040, AT2G43390, AT1G52342, AT3G50808, AT4G33370,
IRX14-L, AT5G24810, AT4G38060, AT4G37480, XTH9, AT1G12570, HSFA3, AT5G55950, AT1G21790, AT5G61345, BIM2, AT2G27590, RVE1, AT5G01260, AT5G48675, TPPJ, AT3G18950, AT1G75090, AT1G51400, AT2G41710, AT1G18740, PP2A, AT1G53025, AT4G24110, AT1G79290,
AT5G17040, AT3G53830, AT5G13770, ATH13, AT1G56045, AT1G53400, AT3G62110, AT4G32440, AT2G37870, AT2G07672, AT5G64910, bZIP5, AT2G45010, AT5G52815, AT1G71350, LHCB6, RING1A, AT1G68650, SCO1, AT4G14900, AT5G51260, ASG4, AT5G13845, AT5G42570, AT3G55640,
ACLB-1, IAA7, AT5G25280, BRCA2B, AT3G14067, AT5G58800, AT1G53560, UKL3, FMO, AT5G42510, AT3G15280, PSAN, AT4G30780, ISA3, FLC, CRN, AT1G75170, SBH1, AT1G28530, AT5G06220, AT1G24600, COR413-PM2, AT3G62590, DSI-1VOC, AT4G29390,
AT1G03520, NAC089, AT1G08890, CYP97B3, AT4G15620, PRR7, AT1G50732, LDOX, ECP63, SEC22, TROL, GBSS1, KING1, CRT1a, TGA3, AT3G13130, AT3G56920, AT5G15570, AT3G25240, GTE7, AT1G80850, AT2G34450, TRP1, AT1G64470, AT3G01570,
KIN2, UGT78D3, AT1G14490, AT4G17560, AT5G02160, AT1G73860, AT3G52110, AT5G50360, MAPKKK14, GLYI8, AT1G21327, IBR5, AT2G47720, HON4, Cpn60alpha2, CDF1, AT1G25570, AT5G21222, AT2G22241, AT5G52420, NF-YB2, AT5G05220, AT1G67856, AUR2, AT1G03270,
CAD5, AT5G52820, AT2G39980, AT1G75600, ABCG16, ACT12, HMGB2, NUFIP, EIN3, SS3, BBX30, AT1G24530, AT1G32410, VPS41, AT3G57060, AT4G31270, AT5G58720, AT4G12130, AT1G33590, VAB1, GSTF8, AT5G50460, AT2G36632, M10, EXL4,
AT4G37895, AT5G64780, SRF2, PTF1, AT5G64170, AT1G15170, AT5G64320, AT3G27210, EPC1, OLEO3, KNAT4, AT3G56370, TPPH, PSB27, AT2G21300, AT5G67220, PSB29, REN1, HEME2, AT1G15290, AT1G60380, WNK3, AT2G34460, AT1G52618, EXL2,
ORA59, AT4G16500, AT5G50361, CLPB3, AT3G13600, AT3G60690, AT2G25430, AT1G11880, APR1, AT5G42092, ANTR2, AT3G15290, AT5G57790, HTA7, AT4G31310, BRM, AT3G12502, CRU3, GUT1, AT3G56580, PRS2, AT1G28540, ARP5, AT4G21926, AT1G01240,
SPP, AT2G05765, AT5G67140, AT2G27560, AT2G26380, AT4G28703, AT3G24190, SRS4, FDH, FTSH8, AT1G47980, AT5G58620, OTP81, AT5G51110, AT1G11970, AT2G31850, AT3G29075, NACA3, BEH4, ECA4, CIPK22, AT5G02430, AT5G13100, ASIL2, UMAMIT3,
AT5G63640, SBE2.1, HB17, PERK4, ALG3, cPT4, JAZ8, NS1, AT5G17795, AT5G60630, AT1G78250, ALDH3I1, AT1G56660, AT3G07180, AT2G45412, NOL, BAM2, ETFQO, AT2G02410, BBX32, MYB107, ADH1, AT4G27530, ATTPPA, AT1G33610,
AT1G23440, OFP3, AMY3, AT2G21820, AT5G10190, PTAC16, CLUB, AT5G39535, AT1G32710, AT5G18180, WNK6, COL2, AT1G19210, AT3G12390, AT4G27657, PNC2, GH9A3, AT1G13640, UBC30, AT1G11960, AT1G62181, AT3G07185, AT5G45840, XID, AT4G03150,
TIM9, AT2G24550, AT2G36571, AT5G28310, AT5G19390, XT2, RHD1, RHC1A, AT5G61530, HVA22K, TOM3, TRFL6, BBX29, AT5G43540, AT5G08340, PSBP-2, AHG1, ABCG1, AT5G67411, ERF8, AT5G02950, AT3G24240, AT3G54130, IWS1, MRH1,
AT4G10930, AIR12, AT1G30630, TRM5, CAMBP25, NUA, EPR1, MSL2, AT1G55365, SULTR1;2, PDX1L4, AT2G19790, AT1G27990, SDH2-3, AT1G03050, AT2G43240, AT2G01080, BCDH BETA1, AT5G12940, PI4K GAMMA 4, AT3G50690, LCAT3, AT2G01422, MIPS1, AT2G29628,
NTL8, DEAR2, TOM5, PID, AT3G57890, AT1G63240, DGK1, GSTU9, BIP2, AT4G31510, AT4G14270, AT1G30640, TSPO, AT1G33612, AT2G36030, BIP1, AT3G06868, AT2G41760, AT1G18610, AT1G77280, AT1G18460, AT1G21770, AT2G35795, NFC5, TET3,
CLF, AT4G29400, AT2G39260, IPK2a, AT2G38000, AT5G54300, FED A, AT3G61930, AT1G08040, AT2G21830, AT1G77290, AT5G58100, CHY1, Fes1C, MYC3, AT3G51470, DIN4, TOC132, AT4G12680, MC7, AT3G14595, TIM10, GolS3, AT5G23280, DHAR3,
PSI-P, AT2G48130, AT3G12320, AT5G10980, AT4G15630, SOS5, AT1G13820, ERF1-2, AT2G37470, AT3G57785, AFP2, AT1G79300, MYB3R-4, AT3G55240, AT3G58980, MRL7-L, AT5G04000, AT4G39838, AT1G08170, CGLD27, AT1G63340, AT5G16550, AT1G54200, AT1G19394, AT1G44000,
HCEF1, RD20, AT3G09690, AT5G02811, CYCP2;1, SRG3, AT1G28281, MIPS2, AT1G28395, AT5G62420, RHA2B, BBX27, XTH7, RHL2, CRF3, DIN10, AT5G55660, AK-HSDH II, AT2G29654, FBH3, KT2/3, AT4G28140, AT3G03320, AT4G11570, AT4G04260,
AT4G23050, AT1G63420, AT3G56320, COR27, AT3G56330, COS1, MGH3, AT1G67700, AT1G20691, MYB105, AT3G54500, ABCC13, ATMG01050, AT3G22968, IRX9-L, MYB61, AT5G02960, APR2, AT3G01490, ACS7, AT3G03790, AT2G47710, AT5G03140, EDA4, scpl20,
AT5G49138, AT5G17780, AT5G61190, TAF14, BOA, AT1G12630, PRF4, AT1G63400, AT4G37510, MIR408, SK21, PSRP5, AAE7, AT2G27570, AT2G42750, NDB2, EMB2279, AT2G25890, SPHK2, AT2G39270, OTLD1, AT3G53775, AT4G00840, AT5G64180, GTE2,
AT4G01670, AT4G31340, AT5G07090, AT4G09012, AT5G51010, AT1G50020, AT1G80570, AT1G19396, AT1G33600, FBP, NAC032, NDF5, AT1G15165, AT3G19100, DAN1, AT1G75200, AT2G37240, TPPE, LrgB, AT2G40770, OLEO1, AT3G03180, Tic22-III, AT1G14010, FER2,
AT5G65550, AT5G41060, INVH, H2AXA, AT1G63390, ETG1, RPC14, SD3, AT4G36600, AT1G70480, AT3G59580, NRT1.7, AT4G15470, AT3G25233, COL4, BT2, AT2G37660, AT1G69890, CRT1b, AT1G75210, UBP22, COR413IM1, PAA2, AT1G78280, AT1G76020,
RIBA2, AT5G08050, AT1G01490, AT5G44283, AT1G65200, BEH2, AGC1.7, AT5G17233, AT1G56040, AT3G25400, RAV1, PYD1, AT3G22440, GUN5, AT2G23370, ADK, LARP6a, AT4G33080, AT5G24610, HMGB6, AT5G59080, MPK7, MIR825, AT5G40660, AT3G63460,
AT3G20340, AT3G23700, BIP3, AT5G01075, AT1G29060, ABIL1, ATPC1, AT2G17295, AT5G57345, THI1, AT3G50380, AT2G36630, CALS1, ZKT, AT4G01865, AT1G75000, CLA1, NYC1, HPR, AT1G47970, AT3G12385, PFK2, AT4G37380, AT2G30100, AT5G06980,
MIR172b, AT5G02970, AT1G73170, RMA2, BTS, BUG22, CAB2, ABCF1, SCL8, SCE1, AGP2, LHCA1, AT3G15536, CSP3, ANNAT1, AtRZ-1c, AT2G33250, AT1G07660, NAC2, AT5G18320, AT2G38740, AT1G77200, AT4G37220, HVA22B, AT1G69570,
SHL1, UXS3, AT1G63720, DAL1, TLP-3, AT4G09890, AT2G43480, CESA10, AT5G47400, WRKY35, G3Pp4, LCV2, AT1G53163, CCB3, AT4G35170, AT5G11090, AT5G29560, AT1G62590, CCD1, AT5G14500, AT3G49140, MS2, AT5G20190, AT4G03100, BT1,
AT4G11730, AT2G35290, AT3G06670

Regulon: GBF3 targets
Transcription factor gene: AT2G46270
Family: bZIP
Product: G-box binding factor 3
